PpGpp biosynthesis in Eubacterium callanderi

Class: Purine metabolism. Proteins placed by automatic annotation (unreviewed entries).

Sub-pathway: ppGpp from GTP
Step 1 of 2: GTP diphosphokinase (EC 2.7.6.5). Genes: ELI_3516 (E3GFZ1)
  GTP + ATP = guanosine 3'-diphosphate 5'-triphosphate + AMP [RHEA:22088]

Not placed at a step:
Other members. Genes: ELI_1358 (E3GL53), ELI_3702 (E3GPS9)
